Cell Envelope Biosynthesis in Polaromonas naphthalenivorans CJ2
Subsystem of EMBL GEMs Polaromonas naphthalenivorans CJ2, a genome-scale metabolic model of Polaromonas naphthalenivorans CJ2. It holds 123 reactions and 47 genes.
The model file names no subsystems; reactions are grouped by the subsystem or pathway that their identifiers have in BiGG, VMH, KEGG or MetaCyc, so a group may be only a fragment of its pathway.

1. 3-oxoacyl-[acyl-carrier-protein] reductase (n-C4:0), EC 1.1.1.100
   Acetoacetyl-ACP + H+ + NADPH <-> (3R)-3-Hydroxyacyl-[acyl-carrier protein] + NADP+  (cytosol)
   Genes: WP_011802123.1 or WP_011802182.1 or WP_011802443.1

2. 3-hydroxyacyl-[acyl-carrier-protein] dehydratase (n-C4:0), EC 4.2.1.58
   (3R)-3-Hydroxyacyl-[acyl-carrier protein] -> But-2-enoyl-[acyl-carrier protein] + H2O  (cytosol)
   Genes: WP_011801160.1

3. Enoyl-[acyl-carrier-protein] reductase (NADH) (n-C4:0), EC 2.3.1.-
   But-2-enoyl-[acyl-carrier protein] + H+ + NADH -> Butyryl-ACP (n-C4:0ACP) + NAD+  (cytosol)
   Genes: WP_011798167.1 or WP_011801407.1 or WP_011802153.1

4. 3-oxoacyl-[acyl-carrier-protein] synthase (n-C6:0), EC 2.3.1.86
   Butyryl-ACP (n-C4:0ACP) + H+ + Malonyl-[acyl-carrier protein] -> 3-Oxohexanoyl-[acyl-carrier protein] + Acyl carrier protein + CO2  (cytosol)
   Genes: WP_011802051.1 or WP_011802055.1 or WP_011802441.1 or WP_041376582.1

5. 3-oxoacyl-[acyl-carrier-protein] reductase (n-C6:0), EC 2.3.1.86
   3-Oxohexanoyl-[acyl-carrier protein] + H+ + NADPH <-> (R)-3-Hydroxyhexanoyl-[acyl-carrier protein] + NADP+  (cytosol)
   Genes: WP_011802123.1 or WP_011802182.1 or WP_011802443.1

6. 3-hydroxyacyl-[acyl-carrier-protein] dehydratase (n-C6:0), EC 4.2.1.59
   (R)-3-Hydroxyhexanoyl-[acyl-carrier protein] -> H2O + Trans-Hex-2-enoyl-[acyl-carrier protein]  (cytosol)
   Genes: WP_011801160.1

7. Enoyl-[acyl-carrier-protein] reductase (NADH) (n-C6:0), EC 2.3.1.-
   H+ + NADH + Trans-Hex-2-enoyl-[acyl-carrier protein] -> Hexanoyl-ACP (n-C6:0ACP) + NAD+  (cytosol)
   Genes: WP_011798167.1 or WP_011801407.1 or WP_011802153.1

8. 3-oxoacyl-[acyl-carrier-protein] synthase (n-C8:0), EC 2.3.1.86
   H+ + Hexanoyl-ACP (n-C6:0ACP) + Malonyl-[acyl-carrier protein] -> 3-Oxooctanoyl-[acyl-carrier protein] + Acyl carrier protein + CO2  (cytosol)
   Genes: WP_011802051.1 or WP_011802055.1 or WP_011802441.1 or WP_041376582.1

9. 3-oxoacyl-[acyl-carrier-protein] reductase (n-C8:0), EC 2.3.1.86
   3-Oxooctanoyl-[acyl-carrier protein] + H+ + NADPH <-> (R)-3-Hydroxyoctanoyl-[acyl-carrier protein] + NADP+  (cytosol)
   Genes: WP_011802123.1 or WP_011802182.1 or WP_011802443.1

10. 3-hydroxyacyl-[acyl-carrier-protein] dehydratase (n-C8:0), EC 4.2.1.59
   (R)-3-Hydroxyoctanoyl-[acyl-carrier protein] -> H2O + Trans-Oct-2-enoyl-[acyl-carrier protein]  (cytosol)
   Genes: WP_011801160.1

11. Enoyl-[acyl-carrier-protein] reductase (NADH) (n-C8:0), EC 2.3.1.-
   H+ + NADH + Trans-Oct-2-enoyl-[acyl-carrier protein] -> NAD+ + Octanoyl-ACP (n-C8:0ACP)  (cytosol)
   Genes: WP_011798167.1 or WP_011801407.1 or WP_011802153.1

12. 3-oxoacyl-[acyl-carrier-protein] synthase (n-C10:0), EC 2.3.1.86
   H+ + Malonyl-[acyl-carrier protein] + Octanoyl-ACP (n-C8:0ACP) -> 3-Oxodecanoyl-[acyl-carrier protein] + Acyl carrier protein + CO2  (cytosol)
   Genes: WP_011802051.1 or WP_011802055.1 or WP_011802441.1 or WP_041376582.1

13. 3-oxoacyl-[acyl-carrier-protein] reductase (n-C10:0), EC 2.3.1.86
   3-Oxodecanoyl-[acyl-carrier protein] + H+ + NADPH <-> (R)-3-Hydroxydecanoyl-[acyl-carrier protein] + NADP+  (cytosol)
   Genes: WP_011802123.1 or WP_011802182.1 or WP_011802443.1

14. 3-hydroxyacyl-[acyl-carrier-protein] dehydratase (n-C10:0), EC 4.2.1.59
   (R)-3-Hydroxydecanoyl-[acyl-carrier protein] -> H2O + Trans-Dec-2-enoyl-[acyl-carrier protein]  (cytosol)
   Genes: WP_011801160.1

15. Enoyl-[acyl-carrier-protein] reductase (NADH) (n-C10:0), EC 2.3.1.-
   H+ + NADH + Trans-Dec-2-enoyl-[acyl-carrier protein] -> Decanoyl-ACP (n-C10:0ACP) + NAD+  (cytosol)
   Genes: WP_011798167.1 or WP_011801407.1 or WP_011802153.1

16. 3-oxoacyl-[acyl-carrier-protein] synthase (n-C12:0), EC 2.3.1.86
   Decanoyl-ACP (n-C10:0ACP) + H+ + Malonyl-[acyl-carrier protein] -> 3-Oxododecanoyl-[acyl-carrier protein] + Acyl carrier protein + CO2  (cytosol)
   Genes: WP_011802051.1 or WP_011802055.1 or WP_011802441.1 or WP_041376582.1

17. 3-oxoacyl-[acyl-carrier-protein] reductase (n-C12:0), EC 2.3.1.86
   3-Oxododecanoyl-[acyl-carrier protein] + H+ + NADPH <-> (R)-3-Hydroxydodecanoyl-[acyl-carrier protein] + NADP+  (cytosol)
   Genes: WP_011802123.1 or WP_011802182.1 or WP_011802443.1

18. 3-hydroxyacyl-[acyl-carrier-protein] dehydratase (n-C12:0), EC 4.2.1.59
   (R)-3-Hydroxydodecanoyl-[acyl-carrier protein] -> H2O + Trans-Dodec-2-enoyl-[acyl-carrier protein]  (cytosol)
   Genes: WP_011801160.1

19. Enoyl-[acyl-carrier-protein] reductase (NADH) (n-C12:0), EC 2.3.1.-
   H+ + NADH + Trans-Dodec-2-enoyl-[acyl-carrier protein] -> Dodecanoyl-ACP (n-C12:0ACP) + NAD+  (cytosol)
   Genes: WP_011798167.1 or WP_011801407.1 or WP_011802153.1

20. 3-oxoacyl-[acyl-carrier-protein] synthase (n-C14:0), EC 2.3.1.86
   Dodecanoyl-ACP (n-C12:0ACP) + H+ + Malonyl-[acyl-carrier protein] -> 3-Oxotetradecanoyl-[acyl-carrier protein] + Acyl carrier protein + CO2  (cytosol)
   Genes: WP_011802051.1 or WP_011802055.1 or WP_011802441.1 or WP_041376582.1

21. 3-oxoacyl-[acyl-carrier-protein] reductase (n-C14:0), EC 2.3.1.86
   3-Oxotetradecanoyl-[acyl-carrier protein] + H+ + NADPH <-> (R)-3-Hydroxytetradecanoyl-[acyl-carrier protein] + NADP+  (cytosol)
   Genes: WP_011802123.1 or WP_011802182.1 or WP_011802443.1

22. 3-hydroxyacyl-[acyl-carrier-protein] dehydratase (n-C14:0), EC 4.2.1.59
   (R)-3-Hydroxytetradecanoyl-[acyl-carrier protein] -> H2O + Trans-Tetradec-2-enoyl-[acyl-carrier protein]  (cytosol)
   Genes: WP_011801160.1

23. Enoyl-[acyl-carrier-protein] reductase (NADH) (n-C14:0), EC 2.3.1.-
   H+ + NADH + Trans-Tetradec-2-enoyl-[acyl-carrier protein] -> Myristoyl-ACP (n-C14:0ACP) + NAD+  (cytosol)
   Genes: WP_011798167.1 or WP_011801407.1 or WP_011802153.1

24. 3-oxoacyl-[acyl-carrier-protein] synthase (n-C16:0), EC 2.3.1.86
   H+ + Malonyl-[acyl-carrier protein] + Myristoyl-ACP (n-C14:0ACP) -> 3-Oxohexadecanoyl-[acyl-carrier protein] + Acyl carrier protein + CO2  (cytosol)
   Genes: WP_011802051.1 or WP_011802055.1 or WP_011802441.1 or WP_041376582.1

25. 3-oxoacyl-[acyl-carrier-protein] reductase (n-C16:0), EC 2.3.1.86
   3-Oxohexadecanoyl-[acyl-carrier protein] + H+ + NADPH <-> R-3-hydroxypalmitoyl-[acyl-carrier protein] + NADP+  (cytosol)
   Genes: WP_011802123.1 or WP_011802182.1 or WP_011802443.1

26. 3-hydroxyacyl-[acyl-carrier-protein] dehydratase (n-C16:0), EC 4.2.1.59
   R-3-hydroxypalmitoyl-[acyl-carrier protein] -> H2O + Trans-Hexadec-2-enoyl-[acyl-carrier protein]  (cytosol)
   Genes: WP_011801160.1

27. Enoyl-[acyl-carrier-protein] reductase (NADH) (n-C16:0), EC 1.3.1.9
   H+ + NADH + Trans-Hexadec-2-enoyl-[acyl-carrier protein] -> NAD+ + Palmitoyl-ACP (n-C16:0ACP)  (cytosol)
   Genes: WP_011798167.1 or WP_011801407.1 or WP_011802153.1

28. 3-oxoacyl-[acyl-carrier-protein] synthase (n-C18:0), EC 2.3.1.41
   H+ + Malonyl-[acyl-carrier protein] + Palmitoyl-ACP (n-C16:0ACP) -> 3-Oxooctadecanoyl-[acyl-carrier protein] + Acyl carrier protein + CO2  (cytosol)
   Genes: WP_011802051.1 or WP_011802055.1 or WP_011802441.1 or WP_041376582.1

29. 3-oxoacyl-[acyl-carrier-protein] reductase (n-C18:0), EC 1.1.1.100
   3-Oxooctadecanoyl-[acyl-carrier protein] + H+ + NADPH <-> (R)-3-Hydroxyoctadecanoyl-[acyl-carrier protein] + NADP+  (cytosol)
   Genes: WP_011802123.1 or WP_011802182.1 or WP_011802443.1

30. 3-hydroxyacyl-[acyl-carrier-protein] dehydratase (n-C18:0), EC 4.2.1.61
   (R)-3-Hydroxyoctadecanoyl-[acyl-carrier protein] -> H2O + Trans-octadec-2-enoyl-[acyl-carrier protein]  (cytosol)
   Genes: WP_011801160.1

31. Enoyl-[acyl-carrier-protein] reductase (NADH) (n-C18:0), EC 1.3.1.9
   H+ + NADH + Trans-octadec-2-enoyl-[acyl-carrier protein] -> NAD+ + Octadecanoyl-ACP (n-C18:0ACP)  (cytosol)
   Genes: WP_011798167.1 or WP_011801407.1 or WP_011802153.1

32. Enoyl-[acyl-carrier-protein] reductase (NADPH) (n-C18:0), EC 1.3.1.10
   H+ + NADPH + Trans-octadec-2-enoyl-[acyl-carrier protein] -> NADP+ + Octadecanoyl-ACP (n-C18:0ACP)  (cytosol)
   Genes: WP_011798167.1 or WP_011801407.1

33. Acyl-[acyl-carrier-protein] synthetase (n-C14:0), EC 6.2.1.20
   Acyl carrier protein + ATP + Tetradecanoate (n-C14:0) -> AMP + Myristoyl-ACP (n-C14:0ACP) + Diphosphate  (cytosol)
   Genes: WP_011799739.1

34. Acyl-[acyl-carrier-protein] synthetase  (n-C14:1), EC 6.2.1.20
   Acyl carrier protein + ATP + Tetradecenoate (n-C14:1) -> AMP + Diphosphate + Cis-tetradec-7-enoyl-[acyl-carrier protein] (n-C14:1)  (cytosol)
   Genes: WP_011799739.1

35. 3-oxoacyl-[acyl-carrier-protein] synthase (n-C16:1), EC 2.3.1.41
   H+ + Malonyl-[acyl-carrier protein] + Cis-tetradec-7-enoyl-[acyl-carrier protein] (n-C14:1) -> 3-oxo-cis-palm-9-eoyl-[acyl-carrier protein] + Acyl carrier protein + CO2  (cytosol)
   Genes: WP_011802051.1 or WP_011802055.1 or WP_011802441.1 or WP_041376582.1

36. 3-oxoacyl-[acyl-carrier-protein] reductase (n-C16:1), EC 1.1.1.100
   3-oxo-cis-palm-9-eoyl-[acyl-carrier protein] + H+ + NADPH -> (R)-3-hydroxy-cis-palm-9-eoyl-[acyl-carrier protein] + NADP+  (cytosol)
   Genes: WP_011802123.1 or WP_011802182.1 or WP_011802443.1

37. 3-hydroxyacyl-[acyl-carrier-protein] dehydratase (n-C16:1), EC 4.2.1.61
   (R)-3-hydroxy-cis-palm-9-eoyl-[acyl-carrier protein] -> H2O + Trans-3-cis-9-palmitoleoyl-[acyl-carrier protein]  (cytosol)
   Genes: WP_011801160.1

38. Enoyl-[acyl-carrier-protein] reductase (NADH) (n-C16:1), EC 1.3.1.9
   H+ + NADH + Trans-3-cis-9-palmitoleoyl-[acyl-carrier protein] -> Cis-hexadec-9-enoyl-[acyl-carrier protein] (n-C16:1) + NAD+  (cytosol)
   Genes: WP_011798167.1 or WP_011801407.1 or WP_011802153.1

39. 3-oxoacyl-[acyl-carrier-protein] synthase (n-C18:1), EC 2.3.1.179
   H+ + Cis-hexadec-9-enoyl-[acyl-carrier protein] (n-C16:1) + Malonyl-[acyl-carrier protein] -> 3-oxo-cis-vacc-11-enoyl-[acyl-carrier protein] + Acyl carrier protein + CO2  (cytosol)
   Genes: WP_011802051.1 or WP_011802055.1 or WP_011802441.1 or WP_041376582.1

40. 3-oxoacyl-[acyl-carrier-protein] reductase (n-C18:1), EC 1.1.1.100
   3-oxo-cis-vacc-11-enoyl-[acyl-carrier protein] + H+ + NADPH -> (R)-3-hydroxy-cis-vacc-11-enoyl-[acyl-carrier protein] + NADP+  (cytosol)
   Genes: WP_011802123.1 or WP_011802182.1 or WP_011802443.1

41. 3-hydroxyacyl-[acyl-carrier-protein] dehydratase (n-C18:1), EC 4.2.1.61
   (R)-3-hydroxy-cis-vacc-11-enoyl-[acyl-carrier protein] -> H2O + Trans-3-cis-11-vacceoyl-[acyl-carrier protein]  (cytosol)
   Genes: WP_011801160.1

42. Enoyl-[acyl-carrier-protein] reductase (NADH) (n-C18:1), EC 1.3.1.9
   H+ + NADH + Trans-3-cis-11-vacceoyl-[acyl-carrier protein] -> NAD+ + Cis-octadec-11-enoyl-[acyl-carrier protein] (n-C18:1)  (cytosol)
   Genes: WP_011798167.1 or WP_011801407.1 or WP_011802153.1

43. Enoyl-[acyl-carrier-protein] reductase (NADPH) (n-C18:1), EC 1.3.1.10
   H+ + NADPH + Trans-3-cis-11-vacceoyl-[acyl-carrier protein] -> NADP+ + Cis-octadec-11-enoyl-[acyl-carrier protein] (n-C18:1)  (cytosol)
   Genes: WP_011798167.1 or WP_011801407.1

44. Acyl-[acyl-carrier-protein] synthetase  (n-C16:0), EC 6.2.1.20
   Acyl carrier protein + ATP + Hexadecanoate (n-C16:0) -> AMP + Palmitoyl-ACP (n-C16:0ACP) + Diphosphate  (cytosol)
   Genes: WP_011799739.1

45. Acyl-[acyl-carrier-protein] synthetase  (n-C16:1)
   Acyl carrier protein + ATP + Hexadecenoate (n-C16:1) -> AMP + Cis-hexadec-9-enoyl-[acyl-carrier protein] (n-C16:1) + Diphosphate  (cytosol)
   Genes: WP_011799739.1

46. Acyl-[acyl-carrier-protein] synthetase  (n-C18:1)
   Acyl carrier protein + ATP + Octadecenoate (n-C18:1) -> AMP + Cis-octadec-11-enoyl-[acyl-carrier protein] (n-C18:1) + Diphosphate  (cytosol)
   Genes: WP_011799739.1

47. Acyl-[acyl-carrier-protein] synthetase  (n-C18:0), EC 6.2.1.20
   Acyl carrier protein + ATP + Octadecanoate (n-C18:0) -> AMP + Octadecanoyl-ACP (n-C18:0ACP) + Diphosphate  (cytosol)
   Genes: WP_011799739.1

48. Acyl-[acyl-carrier-protein] synthetase  (n-C12:0), EC 6.2.1.
   Acyl carrier protein + ATP + Dodecanoate (n-C12:0) -> AMP + Dodecanoyl-ACP (n-C12:0ACP) + Diphosphate  (cytosol)
   Genes: WP_011799739.1

49. Acyl-[acyl-carrier-protein] synthetase  (n-C10:0), EC 6.2.1.20
   Acyl carrier protein + ATP + Decanoate (n-C10:0) -> AMP + Decanoyl-ACP (n-C10:0ACP) + Diphosphate  (cytosol)
   Genes: WP_011799739.1

50. Fatty-acyl-ACP hydrolase, EC 3.1.2.21
   Decanoyl-ACP (n-C10:0ACP) + H2O -> Acyl carrier protein + Decanoate (n-C10:0) + H+  (cytosol)

51. Acyl-[acyl-carrier-protein] synthetase  (n-C8:0), EC 6.2.1.
   Acyl carrier protein + ATP + Octanoate (n-C8:0) -> AMP + Octanoyl-ACP (n-C8:0ACP) + Diphosphate  (cytosol)
   Genes: WP_011799739.1

52. Fatty-acyl-ACP hydrolase, EC 3.1.2.21
   H2O + Octanoyl-ACP (n-C8:0ACP) -> Acyl carrier protein + H+ + Octanoate (n-C8:0)  (cytosol)

53. Enoyl-[acyl-carrier-protein] reductase (NADPH) (n-C16:1), EC 1.3.1.10
   H+ + NADPH + Trans-3-cis-9-palmitoleoyl-[acyl-carrier protein] -> Cis-hexadec-9-enoyl-[acyl-carrier protein] (n-C16:1) + NADP+  (cytosol)
   Genes: WP_011798167.1 or WP_011801407.1

54. Enoyl-[acyl-carrier-protein] reductase (NADPH) (n-C16:0), EC 1.3.1.10
   H+ + NADPH + Trans-Hexadec-2-enoyl-[acyl-carrier protein] -> NADP+ + Palmitoyl-ACP (n-C16:0ACP)  (cytosol)
   Genes: WP_011798167.1 or WP_011801407.1

55. Enoyl-[acyl-carrier-protein] reductase (NADPH) (n-C14:0), EC 2.3.1.86
   H+ + NADPH + Trans-Tetradec-2-enoyl-[acyl-carrier protein] -> Myristoyl-ACP (n-C14:0ACP) + NADP+  (cytosol)
   Genes: WP_011798167.1 or WP_011801407.1

56. Enoyl-[acyl-carrier-protein] reductase (NADPH) (n-C12:0), EC 2.3.1.86
   H+ + NADPH + Trans-Dodec-2-enoyl-[acyl-carrier protein] -> Dodecanoyl-ACP (n-C12:0ACP) + NADP+  (cytosol)
   Genes: WP_011798167.1 or WP_011801407.1

57. Enoyl-[acyl-carrier-protein] reductase (NADPH) (n-C10:0), EC 2.3.1.86
   H+ + NADPH + Trans-Dec-2-enoyl-[acyl-carrier protein] -> Decanoyl-ACP (n-C10:0ACP) + NADP+  (cytosol)
   Genes: WP_011798167.1 or WP_011801407.1

58. Trans-2-decenoyl-ACP isomerase
   Trans-Dec-2-enoyl-[acyl-carrier protein] <-> Cis-dec-3-enoyl-[acyl-carrier protein] (n-C10:1)  (cytosol)

59. 3-oxoacyl-[acyl-carrier-protein] synthase (n-C12:1), EC 2.3.1.41
   Cis-dec-3-enoyl-[acyl-carrier protein] (n-C10:1) + H+ + Malonyl-[acyl-carrier protein] -> 3-oxo-cis-dodec-5-enoyl-[acyl-carrier protein] + Acyl carrier protein + CO2  (cytosol)
   Genes: WP_011802051.1 or WP_011802055.1 or WP_011802441.1 or WP_041376582.1

60. 3-oxoacyl-[acyl-carrier-protein] reductase (n-C12:1), EC 1.1.1.100
   3-oxo-cis-dodec-5-enoyl-[acyl-carrier protein] + H+ + NADPH -> (R)-3-hydroxy-cis-dodec-5-enoyl-[acyl-carrier protein] + NADP+  (cytosol)
   Genes: WP_011802123.1 or WP_011802182.1 or WP_011802443.1

61. 3-hydroxyacyl-[acyl-carrier-protein] dehydratase (n-C12:1), EC 4.2.1.61
   (R)-3-hydroxy-cis-dodec-5-enoyl-[acyl-carrier protein] -> H2O + Trans-3-cis-5-dodecenoyl-[acyl-carrier protein]  (cytosol)
   Genes: WP_011801160.1

62. Enoyl-[acyl-carrier-protein] reductase (NADH) (n-C12:1), EC 1.3.1.9
   H+ + NADH + Trans-3-cis-5-dodecenoyl-[acyl-carrier protein] -> Cis-dodec-5-enoyl-[acyl-carrier protein] (n-C12:1) + NAD+  (cytosol)
   Genes: WP_011798167.1 or WP_011801407.1 or WP_011802153.1

63. 3-oxoacyl-[acyl-carrier-protein] synthase (n-C14:1), EC 2.3.1.41
   Cis-dodec-5-enoyl-[acyl-carrier protein] (n-C12:1) + H+ + Malonyl-[acyl-carrier protein] -> 3-oxo-cis-myristol-7-eoyl-[acyl-carrier protein] + Acyl carrier protein + CO2  (cytosol)
   Genes: WP_011802051.1 or WP_011802055.1 or WP_011802441.1 or WP_041376582.1

64. 3-oxoacyl-[acyl-carrier-protein] reductase (n-C14:1), EC 1.1.1.100
   3-oxo-cis-myristol-7-eoyl-[acyl-carrier protein] + H+ + NADPH -> (R)-3-hydroxy-cis-myristol-7-eoyl-[acyl-carrier protein] + NADP+  (cytosol)
   Genes: WP_011802123.1 or WP_011802182.1 or WP_011802443.1

65. 3-hydroxyacyl-[acyl-carrier-protein] dehydratase (n-C14:1), EC 4.2.1.61
   (R)-3-hydroxy-cis-myristol-7-eoyl-[acyl-carrier protein] -> H2O + Trans-3-cis-7-myristoleoyl-[acyl-carrier protein]  (cytosol)
   Genes: WP_011801160.1

66. Enoyl-[acyl-carrier-protein] reductase (NADH) (n-C14:1), EC 1.3.1.9
   H+ + NADH + Trans-3-cis-7-myristoleoyl-[acyl-carrier protein] -> NAD+ + Cis-tetradec-7-enoyl-[acyl-carrier protein] (n-C14:1)  (cytosol)
   Genes: WP_011798167.1 or WP_011801407.1 or WP_011802153.1

67. Enoyl-[acyl-carrier-protein] reductase (NADPH) (n-C14:1), EC 1.3.1.10
   H+ + NADPH + Trans-3-cis-7-myristoleoyl-[acyl-carrier protein] -> NADP+ + Cis-tetradec-7-enoyl-[acyl-carrier protein] (n-C14:1)  (cytosol)
   Genes: WP_011798167.1 or WP_011801407.1

68. Enoyl-[acyl-carrier-protein] reductase (NADPH) (n-C12:1), EC 1.3.1.10
   H+ + NADPH + Trans-3-cis-5-dodecenoyl-[acyl-carrier protein] -> Cis-dodec-5-enoyl-[acyl-carrier protein] (n-C12:1) + NADP+  (cytosol)
   Genes: WP_011798167.1 or WP_011801407.1

69. Enoyl-[acyl-carrier-protein] reductase (NADPH) (n-C8:0), EC 2.3.1.86
   H+ + NADPH + Trans-Oct-2-enoyl-[acyl-carrier protein] -> NADP+ + Octanoyl-ACP (n-C8:0ACP)  (cytosol)
   Genes: WP_011798167.1 or WP_011801407.1

70. Enoyl-[acyl-carrier-protein] reductase (NADPH) (n-C6:0), EC 2.3.1.86
   H+ + NADPH + Trans-Hex-2-enoyl-[acyl-carrier protein] -> Hexanoyl-ACP (n-C6:0ACP) + NADP+  (cytosol)
   Genes: WP_011798167.1 or WP_011801407.1

71. Enoyl-[acyl-carrier-protein] reductase (NADPH) (n-C4:0), EC 2.3.1.86
   But-2-enoyl-[acyl-carrier protein] + H+ + NADPH -> Butyryl-ACP (n-C4:0ACP) + NADP+  (cytosol)
   Genes: WP_011798167.1 or WP_011801407.1

72. D-alanine-D-alanine ligase (reversible), EC 6.3.2.4
   2 D-Alanine + ATP <-> ADP + D-Alanyl-D-alanine + H+ + Phosphate  (cytosol)
   Genes: WP_011802783.1

73. UDP-N-acetylmuramoyl-L-alanyl-D-glutamyl-meso-2,6-diaminopimeloyl-D-alanyl-D-alanine synthetase, EC 6.3.2.10
   D-Alanyl-D-alanine + ATP + UDP-N-acetylmuramoyl-L-alanyl-D-gamma-glutamyl-meso-2,6-diaminopimelate -> ADP + H+ + Phosphate + UDP-N-acetylmuramoyl-L-alanyl-D-glutamyl-meso-2,6-diaminopimeloyl-D-alanyl-D-alanine  (cytosol)
   Genes: WP_011802789.1

74. Phospho-N-acetylmuramoyl-pentapeptide-transferase (meso-2,6-diaminopimelate), EC 2.7.8.13
   Undecaprenyl phosphate + UDP-N-acetylmuramoyl-L-alanyl-D-glutamyl-meso-2,6-diaminopimeloyl-D-alanyl-D-alanine -> Undecaprenyl-diphospho-N-acetylmuramoyl-L-alanyl-D-glutamyl-meso-2,6-diaminopimeloyl-D-alanyl-D-alanine + UMP  (cytosol)
   Genes: WP_011802788.1

75. UDP-N-acetylglucosamine-N-acetylmuramyl-(pentapeptide)pyrophosphoryl-undecaprenol N-acetylglucosamine transferase, EC 2.4.1.227
   UDP-N-acetyl-D-glucosamine + Undecaprenyl-diphospho-N-acetylmuramoyl-L-alanyl-D-glutamyl-meso-2,6-diaminopimeloyl-D-alanyl-D-alanine -> H+ + Undecaprenyl-diphospho-N-acetylmuramoyl-(N-acetylglucosamine)-L-ala-D-glu-meso-2,6-diaminopimeloyl-D-ala-D-ala + UDP  (cytosol)
   Genes: WP_007182749.1 or WP_011802785.1

76. Ethanolamine ammonia-lyase, EC 4.3.1.7
   Ethanolamine -> Acetaldehyde + Ammonium  (cytosol)
   Genes: WP_011802005.1 and WP_011802006.1

77. Fatty-acid-CoA ligase (decanoate transport via vectoral Co-A coupling)
   ATP [cytosol] + CoA [cytosol] + Decanoate (n-C10:0) [periplasm] + H+ [periplasm] -> AMP [cytosol] + Decanoyl-CoA (n-C10:0CoA) [cytosol] + H+ [cytosol] + Diphosphate [cytosol]
   Genes: WP_011799892.1 or WP_011801228.1 or WP_011801513.1 or WP_041377461.1

78. Fatty-acid-CoA ligase (dodecanoate transport via vectoral Co-A coupling)
   ATP [cytosol] + CoA [cytosol] + Dodecanoate (n-C12:0) [periplasm] + H+ [periplasm] -> AMP [cytosol] + Dodecanoyl-CoA (n-C12:0CoA) [cytosol] + H+ [cytosol] + Diphosphate [cytosol]
   Genes: WP_011799892.1 or WP_011801228.1 or WP_011801513.1 or WP_041377461.1

79. Fatty-acid-CoA ligase (tetradecanoate transport via vectoral Co-A coupling)
   ATP [cytosol] + CoA [cytosol] + H+ [periplasm] + Tetradecanoate (n-C14:0) [periplasm] -> AMP [cytosol] + H+ [cytosol] + Diphosphate [cytosol] + Tetradecanoyl-CoA (n-C14:0CoA) [cytosol]
   Genes: WP_011799892.1 or WP_011801228.1 or WP_011801513.1 or WP_041377461.1

80. Fatty-acid-CoA thioesterase (tetradecanoate), EC 3.1.2.2
   H2O + Tetradecanoyl-CoA (n-C14:0CoA) -> CoA + H+ + Tetradecanoate (n-C14:0)  (cytosol)
   Genes: WP_011801094.1

81. Fatty-acid-CoA ligase (tetradecenoate transport via vectoral Co-A coupling)
   ATP [cytosol] + CoA [cytosol] + H+ [periplasm] + Tetradecenoate (n-C14:1) [periplasm] -> AMP [cytosol] + H+ [cytosol] + Diphosphate [cytosol] + Tetradecenoyl-CoA (n-C14:1CoA) [cytosol]
   Genes: WP_011799892.1 or WP_011801228.1 or WP_011801513.1 or WP_041377461.1

82. Fatty-acid-CoA ligase (hexadecanoate transport via vectoral Co-A coupling)
   ATP [cytosol] + CoA [cytosol] + H+ [periplasm] + Hexadecanoate (n-C16:0) [periplasm] -> AMP [cytosol] + H+ [cytosol] + Palmitoyl-CoA (n-C16:0CoA) [cytosol] + Diphosphate [cytosol]
   Genes: WP_011799892.1 or WP_011801228.1 or WP_011801513.1 or WP_041377461.1

83. Fatty-acid-CoA thioesterase (hexadecanoate), EC 3.1.2.22
   H2O + Palmitoyl-CoA (n-C16:0CoA) -> CoA + H+ + Hexadecanoate (n-C16:0)  (cytosol)
   Genes: WP_011801094.1

84. Fatty-acid-CoA ligase (hexadecenoate transport via vectoral Co-A coupling)
   ATP [cytosol] + CoA [cytosol] + H+ [periplasm] + Hexadecenoate (n-C16:1) [periplasm] -> AMP [cytosol] + H+ [cytosol] + Hexadecenoyl-CoA (n-C16:1CoA) [cytosol] + Diphosphate [cytosol]
   Genes: WP_011799892.1 or WP_011801228.1 or WP_011801513.1 or WP_041377461.1

85. Fatty-acid-CoA thioesterase (hexadecenoate)
   H2O + Hexadecenoyl-CoA (n-C16:1CoA) -> CoA + H+ + Hexadecenoate (n-C16:1)  (cytosol)
   Genes: WP_011801094.1

86. Fatty-acid-CoA ligase (octadecanoate transport via vectoral Co-A coupling)
   ATP [cytosol] + CoA [cytosol] + H+ [periplasm] + Octadecanoate (n-C18:0) [periplasm] -> AMP [cytosol] + H+ [cytosol] + Diphosphate [cytosol] + Stearoyl-CoA (n-C18:0CoA) [cytosol]
   Genes: WP_011799892.1 or WP_011801228.1 or WP_011801513.1 or WP_041377461.1

87. Fatty-acid-CoA ligase (octadecenoate transport via vectoral Co-A coupling)
   ATP [cytosol] + CoA [cytosol] + H+ [periplasm] + Octadecenoate (n-C18:1) [periplasm] -> AMP [cytosol] + H+ [cytosol] + Octadecenoyl-CoA (n-C18:1CoA) [cytosol] + Diphosphate [cytosol]
   Genes: WP_011799892.1 or WP_011801228.1 or WP_011801513.1 or WP_041377461.1

88. Fatty-acid-CoA ligase (hexanoate transport via vectoral Co-A coupling)
   ATP [cytosol] + CoA [cytosol] + H+ [periplasm] + Hexanoate (n-C6:0) [periplasm] -> AMP [cytosol] + H+ [cytosol] + Hexanoyl-CoA (n-C6:0CoA) [cytosol] + Diphosphate [cytosol]
   Genes: WP_011799892.1 or WP_011801228.1 or WP_011801513.1 or WP_041377461.1

89. Fatty-acid-CoA ligase (octanoate transport via vectoral Co-A coupling)
   ATP [cytosol] + CoA [cytosol] + H+ [periplasm] + Octanoate (n-C8:0) [periplasm] -> AMP [cytosol] + H+ [cytosol] + Octanoyl-CoA (n-C8:0CoA) [cytosol] + Diphosphate [cytosol]
   Genes: WP_011799892.1 or WP_011801228.1 or WP_011801513.1 or WP_041377461.1

90. Glucosamine-1-phosphate N-acetyltransferase, EC 2.3.1.157
   Acetyl-CoA + D-Glucosamine 1-phosphate -> N-Acetyl-D-glucosamine 1-phosphate + CoA + H+  (cytosol)
   Genes: WP_011799954.1 or WP_011802077.1

91. UDP-N-acetylglucosamine diphosphorylase, EC 2.7.7.23
   N-Acetyl-D-glucosamine 1-phosphate + H+ + UTP -> Diphosphate + UDP-N-acetyl-D-glucosamine  (cytosol)
   Genes: WP_011799954.1 or WP_011802077.1

92. UDP-N-acetylglucosamine 1-carboxyvinyltransferase, EC 2.5.1.7
   Phosphoenolpyruvate + UDP-N-acetyl-D-glucosamine -> Phosphate + UDP-N-acetyl-3-O-(1-carboxyvinyl)-D-glucosamine  (cytosol)
   Genes: WP_011800108.1

93. UDP-N-acetylenolpyruvoylglucosamine reductase, EC 1.3.1.98
   H+ + NADPH + UDP-N-acetyl-3-O-(1-carboxyvinyl)-D-glucosamine -> NADP+ + UDP-N-acetylmuramate  (cytosol)
   Genes: WP_011800492.1

94. UDP-N-acetylmuramoyl-L-alanine synthetase, EC 6.3.2.8
   L-Alanine + ATP + UDP-N-acetylmuramate -> ADP + H+ + Phosphate + UDP-N-acetylmuramoyl-L-alanine  (cytosol)
   Genes: WP_011802784.1

95. UDP-N-acetylmuramoyl-L-alanyl-D-glutamate synthetase, EC 6.3.2.9
   ATP + D-Glutamate + UDP-N-acetylmuramoyl-L-alanine -> ADP + H+ + Phosphate + UDP-N-acetylmuramoyl-L-alanyl-D-glutamate  (cytosol)
   Genes: WP_011802787.1

96. UDP-N-acetylmuramoyl-L-alanyl-D-glutamyl-meso-2,6-diaminopimelate synthetase, EC 6.3.2.13
   Meso-2,6-Diaminoheptanedioate + ATP + UDP-N-acetylmuramoyl-L-alanyl-D-glutamate -> ADP + H+ + Phosphate + UDP-N-acetylmuramoyl-L-alanyl-D-gamma-glutamyl-meso-2,6-diaminopimelate  (cytosol)
   Genes: WP_011802790.1

97. Alpha-D-glucose cytidylyltransferase, EC 2.7.7.33
   CTP + D-Glucose 1-phosphate + H+ <-> Diphosphate + CDP-glucose  (cytosol)

98. CDP glucose 4 6 dehydratase, EC 4.2.1.45
   CDP-glucose -> H2O + CDP-4-dehydro-6-deoxy-D-glucose  (cytosol)

99. CDP 4 dehydro 6 deoxyglucose reductase
   H+ + NADH + CDP-4-dehydro-6-deoxy-D-glucose -> H2O + NAD+ + CDP-4-dehydro-3-6-dideoxy-D-glucose  (cytosol)

100. CDP abequose synthase
   H+ + NADH + CDP-4-dehydro-3-6-dideoxy-D-glucose -> NAD+ + CDP-abequose  (cytosol)

101. Abequosyl transferase
   CDP-abequose + Undecaprenyl diphosphate galactose-rhamnose-mannose -> CDP + H+ + Undecaprenyl diphosphate galactose-rhamnose-mannose-abequose  (cytosol)

102. O-antigen Acetyl-Transferase
   Acetyl-CoA + Undecaprenyl diphosphate galactose-rhamnose-mannose-abequose -> CoA + Undecaprenyl diphosphate galactose-rhamnose-mannose-abequose-acetyl  (cytosol)

103. Glucose-1-phosphate thymidylyltransferase, EC 2.7.7.24
   DTTP + D-Glucose 1-phosphate + H+ -> DTDPglucose + Diphosphate  (cytosol)
   Genes: WP_011802857.1

104. DTDPglucose 4,6-dehydratase, EC 4.2.1.46
   DTDPglucose -> DTDP-4-dehydro-6-deoxy-D-glucose + H2O  (cytosol)
   Genes: WP_011800992.1 or WP_011802852.1 or WP_011802859.1

105. DTDP-4-dehydrorhamnose 3,5-epimerase, EC 5.1.3.13
   DTDP-4-dehydro-6-deoxy-D-glucose -> DTDP-4-dehydro-6-deoxy-L-mannose  (cytosol)
   Genes: WP_011802856.1

106. DTDP-4-dehydrorhamnose reductase, EC 1.1.1.133
   DTDP-4-dehydro-6-deoxy-L-mannose + H+ + NADPH -> DTDP-L-rhamnose + NADP+  (cytosol)
   Genes: WP_011802858.1

107. Rhamnosyl transferase
   DTDP-L-rhamnose + Undecaprenyl diphosphate galactose -> DTDP + H+ + Undecaprenyl diphosphate galactose-rhamnose  (cytosol)

108. Mannosyl transferase
   GDP-D-mannose + Undecaprenyl diphosphate galactose-rhamnose -> GDP + H+ + Undecaprenyl diphosphate galactose-rhamnose-mannose  (cytosol)

109. UTP-glucose-1-phosphate uridylyltransferase (irreversible), EC 2.7.7.9
   D-Glucose 1-phosphate + H+ + UTP -> Diphosphate + UDPglucose  (cytosol)
   Genes: WP_041377356.1

110. Glutamine-fructose-6-phosphate transaminase, EC 2.6.1.16
   D-Fructose 6-phosphate + L-Glutamine -> D-Glucosamine 6-phosphate + L-Glutamate  (cytosol)
   Genes: WP_011799956.1

111. Phosphoglucosamine mutase, EC 5.4.2.10
   D-Glucosamine 1-phosphate <-> D-Glucosamine 6-phosphate  (cytosol)
   Genes: WP_011798196.1 or WP_011801988.1

112. Glutamate racemase, EC 5.1.1.3
   D-Glutamate <-> L-Glutamate  (cytosol)
   Genes: WP_011802259.1

113. Myo-inositol 1-phosphatase, EC 3.1.3.25
   H2O + 1D-myo-Inositol 1-phosphate -> Myo-Inositol + Phosphate  (cytosol)
   Genes: WP_011800785.1

114. Murein polymerizing transglycosylase
   2 Undecaprenyl-diphospho-N-acetylmuramoyl-(N-acetylglucosamine)-L-ala-D-glu-meso-2,6-diaminopimeloyl-D-ala-D-ala -> 2 H+ + Two linked disacharide pentapeptide murein units (uncrosslinked, middle of chain) + 2 Undecaprenyl diphosphate  (extracellular space)
   Genes: WP_011799461.1

115. Murein crosslinking transpeptidase 1A:(A2pm->D-ala) (periplasm)
   Two linked disacharide pentapeptide murein units (uncrosslinked, middle of chain) -> D-Alanine + Two disacharide linked murein units, pentapeptide crosslinked tetrapeptide (A2pm->D-ala) (middle of chain)  (extracellular space)
   Genes: WP_011799461.1

116. Murein crosslinking transpeptidase 1B:(A2pm->A2pm) (periplasm)
   Two linked disacharide pentapeptide murein units (uncrosslinked, middle of chain) -> D-Alanyl-D-alanine + Two disacharide linked murein units, pentapeptide corsslinked tripeptide (A2pm->A2pm) (middle of chain)  (extracellular space)
   Genes: WP_011799461.1

117. Murein polymerizing transglycosylase 2 (three linked units)
   Two linked disacharide pentapeptide murein units (uncrosslinked, middle of chain) + Undecaprenyl-diphospho-N-acetylmuramoyl-(N-acetylglucosamine)-L-ala-D-glu-meso-2,6-diaminopimeloyl-D-ala-D-ala -> H+ + Three linked disacharide pentapeptide murein units (uncrosslinked, middle of chain) + Undecaprenyl diphosphate  (extracellular space)
   Genes: WP_011799461.1

118. Murein crosslinking transpeptidase 1A:(A2pm->D-ala) (periplasm)
   Three linked disacharide pentapeptide murein units (uncrosslinked, middle of chain) -> 2 D-Alanine + Three disacharide linked murein units (pentapeptide crosslinked tetrapeptide (A2pm->D-ala) tetrapeptide corsslinked tetrapeptide (A2pm->D-ala)) (middle of chain)  (extracellular space)
   Genes: WP_011799461.1

119. Undecaprenyl-diphosphatase
   H2O + Undecaprenyl diphosphate -> H+ + Phosphate + Undecaprenyl phosphate  (cytosol)
   Genes: WP_011800762.1

120. Undecaprenol-phosphate galactosephosphotransferase
   2 H+ + Undecaprenyl phosphate + UDPgalactose -> UMP + Undecaprenyl diphosphate galactose  (cytosol)

121. GDP-mannose mannosyl hydrolase
   GDP-D-mannose + H2O -> GDP + H+ + D-Mannose  (cytosol)
   Genes: WP_086000572.1

122. GDP-mannose phyrophosphatase, EC 3.6.1.21
   GDP-D-mannose + H2O -> GMP + 2 H+ + D-Mannose 1-phosphate  (cytosol)

123. Mannose-1-phosphate guanylyltransferase (GDP), EC 2.7.7.22
   GDP + H+ + D-Mannose 1-phosphate -> GDP-D-mannose + Phosphate  (cytosol)
   Genes: WP_011802561.1